MapMan bin: Solute transport > carrier-mediated transport > CPA superfamily > CPA-1 family
Species: Amborella trichopoda
Database: MapMan bin assignment (PLAZA 5.0)
Identifier: 24.2.8.1
Parent bin: Solute transport > carrier-mediated transport > CPA superfamily
Child terms with annotated genes: Solute transport > carrier-mediated transport > CPA superfamily > CPA-1 family > proton:cation antiporter (NHX) (6); Solute transport > carrier-mediated transport > CPA superfamily > CPA-1 family > proton:lithium/sodium cation antiporter (SOS1) (1)

Solute transport > carrier-mediated transport > CPA superfamily > CPA-1 family > proton:cation antiporter (NHX) (6):
- ATR0568G110
- ATR0568G172
- ATR0626G118
- ATR0686G109
- ATR0706G180
- ATR0712G083

Solute transport > carrier-mediated transport > CPA superfamily > CPA-1 family > proton:lithium/sodium cation antiporter (SOS1) (1):
- ATR0598G076
